Valine, leucine and isoleucine degradation - Moorena producens
KEGG pathway mpro00280
Organism: Moorena producens (Prokaryotes > Bacteria > Cyanobacteriota > Moorena)
Derived from the reference map by orthology, which does not show that the pathway is active here.
Class: Metabolism > Amino acid metabolism

Reactions
* L-Leucine <=> 4-Methyl-2-oxopentanoate. L-Leucine + 2-Oxoglutarate <=> 4-Methyl-2-oxopentanoate + L-Glutamate (R01090, EC 2.6.1.42). Catalysed by branched-chain amino acid aminotransferase: BJP34_07815.
* Enzyme N6-(dihydrolipoyl)lysine => Enzyme N6-(lipoyl)lysine. Enzyme N6-(dihydrolipoyl)lysine + NAD+ <=> Enzyme N6-(lipoyl)lysine + NADH + H+ (R07618, EC 1.8.1.4). Catalysed by dihydrolipoyl dehydrogenase: BJP34_20940.
* L-Leucine <=> 4-Methyl-2-oxopentanoate. L-Leucine + H2O + NAD+ <=> 4-Methyl-2-oxopentanoate + Ammonia + NADH + H+ (R01088, EC 1.4.1.9). Catalysed by leucine dehydrogenase: BJP34_33085.
* (S)-3-Hydroxyisobutyrate <=> (S)-Methylmalonate semialdehyde. (S)-3-Hydroxyisobutyrate + NAD+ <=> (S)-Methylmalonate semialdehyde + NADH + H+ (R05066, EC 1.1.1.31). Catalysed by 3-hydroxyisobutyrate dehydrogenase: BJP34_29290.
* (S)-Methylmalonate semialdehyde => Methylmalonate. (S)-Methylmalonate semialdehyde + NAD+ + H2O <=> Methylmalonate + NADH + H+ (R03869, EC 1.2.1.3). Catalysed by aldehyde dehydrogenase (NAD+): BJP34_10025, BJP34_23735.
* L-Valine <=> 3-Methyl-2-oxobutanoic acid. L-Valine + 2-Oxoglutarate <=> 3-Methyl-2-oxobutanoic acid + L-Glutamate (R01214, EC 2.6.1.42). Catalysed by branched-chain amino acid aminotransferase: BJP34_07815.
* L-Valine <=> 3-Methyl-2-oxobutanoic acid. L-Valine + H2O + NAD+ <=> 3-Methyl-2-oxobutanoic acid + Ammonia + NADH + H+ (R01434, EC 1.4.1.9). Catalysed by leucine dehydrogenase: BJP34_33085.
* L-Isoleucine <=> (S)-3-Methyl-2-oxopentanoic acid. L-Isoleucine + 2-Oxoglutarate <=> (S)-3-Methyl-2-oxopentanoic acid + L-Glutamate (R02199, EC 2.6.1.42). Catalysed by branched-chain amino acid aminotransferase: BJP34_07815.
* L-3-Aminoisobutanoate <=> (S)-Methylmalonate semialdehyde. L-3-Aminoisobutanoate + 2-Oxoglutarate <=> (S)-Methylmalonate semialdehyde + L-Glutamate (R04188, EC 2.6.1.22). Catalysed by 4-aminobutyrate aminotransferase / (S)-3-amino-2-methylpropionate transaminase / 5-aminovalerate transaminase: BJP34_01845.
